1-deoxy-D-xylulose 5-phosphate biosynthesis in Flexibacter flexilis DSM 6793

Class: Metabolic intermediate biosynthesis. Proteins placed by automatic annotation (unreviewed entries).

Sub-pathway: 1-deoxy-D-xylulose 5-phosphate from D-glyceraldehyde 3-phosphate and pyruvate
Step 1 of 1: 1-deoxy-D-xylulose-5-phosphate synthase (EC 2.2.1.7). Genes: dxs (SAMN05421780_11162, A0A1I1MQT6)
  D-glyceraldehyde 3-phosphate + pyruvate + H(+) = 1-deoxy-D-xylulose 5-phosphate + CO2 [RHEA:12605]
